A KEGG organism pathway
Organism: Neisseria wadsworthii (Prokaryotes > Bacteria > Betaproteobacteria > Neisseria)
Projected from a reference pathway through KEGG orthologs, so not all of it need apply to this organism.

Reactions
  L-Glutamate => L-Glutamyl 5-phosphate. ATP + L-Glutamate <=> ADP + L-Glutamyl 5-phosphate (R00239, EC 2.7.2.11). Catalysed by glutamate 5-kinase: H3L96_04975.
  L-Glutamyl 5-phosphate => L-Glutamate 5-semialdehyde. L-Glutamate 5-semialdehyde + Orthophosphate + NADP+ <=> L-Glutamyl 5-phosphate + NADPH + H+ (R03313, EC 1.2.1.41). Catalysed by glutamate-5-semialdehyde dehydrogenase: H3L96_06425.

This pathway is Carbapenem biosynthesis - Neisseria wadsworthii.
KEGG pathway nwd00332
Class: Metabolism > Biosynthesis of other secondary metabolites
